CMP-KDO biosynthesis II (from D-arabinose 5-phosphate)

Organism: Ostreococcus lucimarinus
Source: Plant Reactome R-OLU-1119532; GO: purine deoxyribonucleotide biosynthetic process (GO:0009153)

Inferred computationally, by protein orthology, from the curated rice pathway; names of forms and residue numbers follow that pathway's proteins.

Parent pathway: Carbohydrate metabolism

Steps:

Step 1: 2-dehydro-3-deoxyphosphooctonate aldolase
Inputs: D-arabinose 5-phosphate + H2O + PEP
Outputs: 3-deoxy-D-manno-octulosonate 8-P + Pi
Compartment: cytosol
Enzyme or catalyst: OSTLU_31103, 3-deoxy-8-phosphooctulonate synthase activity (EC 2.5.1.55)
Where:
  D-arabinose 5-phosphate = aldehydo-D-arabinose 5-phosphate
  PEP = phosphonatoenolpyruvate
  3-deoxy-D-manno-octulosonate 8-P = 8-phospho-3-deoxy-D-manno-oct-2-ulosonic acid

Participating genes (1): OSTLU_31103